Cofactor and Prosthetic Group Biosynthesis in Sneathiella glossodoripedis JCM 23214
Subsystem of EMBL GEMs Sneathiella glossodoripedis JCM 23214, a genome-scale metabolic model of Sneathiella glossodoripedis JCM 23214. It holds 108 reactions and 81 genes.
The model file names no subsystems; reactions are grouped by the subsystem or pathway that their identifiers have in BiGG, VMH, KEGG or MetaCyc, so a group may be only a fragment of its pathway.

1. 4-aminobenzoate synthase (ADCL), EC 4.1.3.38
   4-amino-4-deoxychorismate → 4-Aminobenzoate + H+ + Pyruvate  (cytosol)
   Genes: WP_025898551.1

2. Dihydropteroate synthase (DHPS2), EC 2.5.1.15
   4-Aminobenzoate + 6-hydroxymethyl-dihydropterin pyrophosphate → Dihydropteroate + Diphosphate  (cytosol)
   Genes: WP_025899245.1

3. Dihydrofolate synthase (DHFS), EC 6.3.2.17
   ATP + Dihydropteroate + L-Glutamate → ADP + 7,8-Dihydrofolate + H+ + Phosphate  (cytosol)
   Genes: WP_084264507.1

4. Dihydrofolate reductase (DHFR), EC 1.5.1.3
   7,8-Dihydrofolate + H+ + NADPH ⇌ NADP+ + 5,6,7,8-Tetrahydrofolate  (cytosol)
   Genes: WP_051548053.1 or WP_084264605.1

5. S-adenosylmethione:2-demthylmenaquinole methyltransferase (menaquinone 8) (AMMQLT8), EC 2.1.1.163
   2-Demethylmenaquinol 8 + S-Adenosyl-L-methionine → S-Adenosyl-L-homocysteine + H+ + Menaquinol 8  (cytosol)
   Genes: WP_025897420.1

6. 4-amino-2-methyl-5-phosphomethylpyrimidine synthetase (AMPMS2)
   5-amino-1-(5-phospho-D-ribosyl)imidazole + H2O + NAD+ → 4-Amino-2-methyl-5-phosphomethylpyrimidine + 2 Formate + 3 H+ + NADH  (cytosol)

7. Phosphomethylpyrimidine kinase (PMPK), EC 2.7.4.7
   4-Amino-2-methyl-5-phosphomethylpyrimidine + ATP → 2-Methyl-4-amino-5-hydroxymethylpyrimidine diphosphate + ADP  (cytosol)
   Genes: WP_025899246.1

8. Thiamine-phosphate diphosphorylase (TMPPP), EC 2.5.1.3
   2-Methyl-4-amino-5-hydroxymethylpyrimidine diphosphate + 4-Methyl-5-(2-phosphoethyl)-thiazole + H+ → Diphosphate + Thiamin monophosphate  (cytosol)
   Genes: WP_025899222.1 or WP_025899246.1

9. Thiamine-phosphate kinase (TMPK), EC 2.7.4.16
   ATP + Thiamin monophosphate → ADP + Thiamine diphosphate  (cytosol)
   Genes: WP_025899763.1

10. Acidphosphatase (THMDP), EC 3.1.3.2
   2 H2O + Thiamine diphosphate → H+ + 2 Phosphate + Thiamin  (cytosol)

11. Cyclic pyranopterin monophosphate synthase (CPMPS), EC 4.1.99.18
   GTP + H2O → Cyclic pyranopterin monophosphate + Diphosphate  (cytosol)
   Genes: WP_025898714.1 and WP_025898989.1

12. Molybdopterin synthase (MPTS)
   Cyclic pyranopterin monophosphate + Cu2+ + 2 MoaD Protein with thiocarboxylate → 5 H+ + 2 MoaD Protein with carboxylate + Molybdopterin  (cytosol)
   Genes: WP_025899732.1 and WP_025899733.1

13. Molybdopterin synthase sulfurylase (MPTSS)
   ATP + H+ + MoaD Protein with carboxylate → MoaD Protein with bound AMP + Diphosphate  (cytosol)

14. MoaD sulfuration (nadh, assumed) (MOADSUx)
   IscS with bound sulfur + MoaD Protein with bound AMP + NADH → AMP + IscS sulfur acceptor protein + MoaD Protein with thiocarboxylate + NAD+  (cytosol)

15. ISC Cysteine desulfuration (ICYSDS)
   L-Cysteine + IscS sulfur acceptor protein → L-Alanine + IscS with bound sulfur  (cytosol)

16. Alanine transaminase (ALATA_L2)
   L-Alanine + Pyridoxal 5'-phosphate → Pyridoxamine 5'-phosphate + Pyruvate  (cytosol)
   Genes: WP_025899769.1

17. Hypothetical enyme (HYPOE), EC 3.1.3.74
   H2O + Pyridoxamine 5'-phosphate → Phosphate + Pyridoxamine  (cytosol)
   Genes: WP_084264579.1

18. Pyridoxamine 5'-phosphate oxidase (PYAM5PO), EC 1.4.3.5
   H2O + O2 + Pyridoxamine 5'-phosphate → Hydrogen peroxide + Ammonium + Pyridoxal 5'-phosphate  (cytosol)
   Genes: WP_025899409.1 or WP_051548138.1

19. D-alanine transaminase (ALATA_D2)
   D-Alanine + Pyridoxal 5'-phosphate → Pyridoxamine 5'-phosphate + Pyruvate  (cytosol)
   Genes: WP_025899769.1

20. Pyridoxal 5-phosphate phosphatase (PYDXPP), EC 3.1.3.74
   H2O + Pyridoxal 5'-phosphate → Phosphate + Pyridoxal  (cytosol)
   Genes: WP_084264579.1

21. Pyridoxal kinase (PYDXK), EC 2.7.1.35
   ATP + Pyridoxal → ADP + H+ + Pyridoxal 5'-phosphate  (cytosol)

22. Thiazole phosphate synthesis (THZPSN3)
   ATP + Dehydroglycine + 1-deoxy-D-xylulose 5-phosphate + H+ + IscS with bound sulfur + NADPH → 4-Methyl-5-(2-phosphoethyl)-thiazole + AMP + CO2 + 2 H2O + IscS sulfur acceptor protein + NADP+ + Diphosphate  (cytosol)

23. Molybdopterin adenylyltransferase (MPTAT), EC 2.7.7.75
   ATP + H+ + Molybdopterin → Adenylated molybdopterin + Diphosphate  (cytosol)
   Genes: WP_025898192.1

24. Bis-molybdenum cofactor synthase (BMOCOS)
   Molybdenum cofactor + Adenylated molybdopterin → AMP + Bis-molybdenum cofactor + Cu2+  (cytosol)
   Genes: WP_025898990.1 or WP_025899734.1

25. Bis-molybdopterin guanine dinucleotide synthase (single GDP) (BMOGDS1)
   Bis-molybdenum cofactor + GTP + H+ → Bis-molybdopterin mono-guanine dinucleotide + Diphosphate  (cytosol)
   Genes: WP_025898287.1 or WP_025898288.1

26. Bis-molybdopterin guanine dinucleotide synthase (BMOGDS2)
   Bis-molybdopterin mono-guanine dinucleotide + GTP + H+ → Bis-molybdopterin guanine dinucleotide + Diphosphate  (cytosol)
   Genes: WP_025898287.1 or WP_025898288.1

27. Molybdenum cofactor synthase (MOCOS)
   2 H+ + Molybdate + Adenylated molybdopterin → AMP + Cu2+ + H2O + Molybdenum cofactor  (cytosol)
   Genes: WP_025898990.1 or WP_025899734.1

28. 3,4-Dihydroxy-2-butanone-4-phosphate synthase (DB4PS), EC 4.1.99.12
   D-Ribulose 5-phosphate → 3,4-dihydroxy-2-butanone 4-phosphate + Formate + H+  (cytosol)
   Genes: WP_025897335.1 or WP_025899766.1

29. Riboflavin synthase (RBFSa), EC 2.5.1.78
   4-(1-D-Ribitylamino)-5-aminouracil + 3,4-dihydroxy-2-butanone 4-phosphate → 6,7-Dimethyl-8-(1-D-ribityl)lumazine + 2 H2O + Phosphate  (cytosol)
   Genes: WP_025899994.1 or (WP_025899767.1 and WP_025899994.1)

30. Riboflavin synthase (RBFSb), EC 2.5.1.9
   2 6,7-Dimethyl-8-(1-D-ribityl)lumazine → 4-(1-D-Ribitylamino)-5-aminouracil + Riboflavin  (cytosol)
   Genes: WP_025899765.1 or (WP_025899767.1 and WP_025899994.1)

31. Riboflavin kinase (RBFK), EC 2.7.1.26
   ATP + Riboflavin → ADP + FMN + H+  (cytosol)
   Genes: WP_025898102.1 or WP_037492781.1

32. FMN adenylyltransferase (FMNAT), EC 2.7.7.2
   ATP + FMN + H+ → FAD + Diphosphate  (cytosol)
   Genes: WP_025898102.1

33. FMN reductase (FMNRx), EC 1.5.1.42
   FMN + H+ + NADH → Reduced FMN + NAD+  (cytosol)
   Genes: WP_025898961.1

34. 1-Deoxy-D-xylulose kinase (DXYLK), EC 2.7.1
   ATP + 1-deoxy-D-xylulose → ADP + 1-deoxy-D-xylulose 5-phosphate + H+  (cytosol)

35. 1-deoxy-D-xylulose reductoisomerase (DXPRIi), EC 1.1.1.267
   1-deoxy-D-xylulose 5-phosphate + H+ + NADPH → 2-C-methyl-D-erythritol 4-phosphate + NADP+  (cytosol)

36. 2-C-methyl-D-erythritol 4-phosphate cytidylyltransferase (MEPCT), EC 2.7.7.60
   2-C-methyl-D-erythritol 4-phosphate + CTP + H+ → 4-(cytidine 5'-diphospho)-2-C-methyl-D-erythritol + Diphosphate  (cytosol)
   Genes: WP_025896984.1

37. 4-(cytidine 5'-diphospho)-2-C-methyl-D-erythritol kinase (CDPMEK), EC 2.7.1.148
   4-(cytidine 5'-diphospho)-2-C-methyl-D-erythritol + ATP → 2-phospho-4-(cytidine 5'-diphospho)-2-C-methyl-D-erythritol + ADP + H+  (cytosol)
   Genes: WP_025898199.1

38. 2-C-methyl-D-erythritol 2,4-cyclodiphosphate synthase (MECDPS), EC 4.6.1.12
   2-phospho-4-(cytidine 5'-diphospho)-2-C-methyl-D-erythritol → 2-C-methyl-D-erythritol 2,4-cyclodiphosphate + CMP  (cytosol)

39. 2C-methyl-D-erythritol 2,4 cyclodiphosphate dehydratase (MECDPDH2)
   2-C-methyl-D-erythritol 2,4-cyclodiphosphate + NADH → 1-hydroxy-2-methyl-2-(E)-butenyl 4-diphosphate + H2O + NAD+  (cytosol)
   Genes: WP_025900039.1

40. 1-hydroxy-2-methyl-2-(E)-butenyl 4-diphosphate reductase (dmpp) (DMPPS), EC 1.17.1.2
   H+ + 1-hydroxy-2-methyl-2-(E)-butenyl 4-diphosphate + NADH → Dimethylallyl diphosphate + H2O + NAD+  (cytosol)
   Genes: WP_025897321.1 or WP_025898167.1

41. Dimethylallyltranstransferase (DMATT), EC 2.5.1.1
   Dimethylallyl diphosphate + Isopentenyl diphosphate → Geranyl diphosphate + Diphosphate  (cytosol)
   Genes: WP_025899265.1

42. Geranyltranstransferase (GRTT), EC 2.5.1.10
   Geranyl diphosphate + Isopentenyl diphosphate → Farnesyl diphosphate + Diphosphate  (cytosol)
   Genes: WP_025899265.1

43. Heme O synthase (HEMEOS), EC 2.5.1.-
   Farnesyl diphosphate + H2O + Protoheme → Heme O + Diphosphate  (cytosol)
   Genes: WP_025898143.1

44. Octaprenyl pyrophosphate synthase (OCTDPS), EC 2.5.1.90
   Farnesyl diphosphate + 5 Isopentenyl diphosphate → All-trans-Octaprenyl diphosphate + 5 Diphosphate  (cytosol)

45. 1,4-dihydroxy-2-naphthoate octaprenyltransferase (DHNAOT)
   1,4-Dihydroxy-2-naphthoate + All-trans-Octaprenyl diphosphate → 2-Demethylmenaquinone 8 + CO2 + H+ + Diphosphate  (cytosol)

46. Hydroxybenzoate octaprenyltransferase (HBZOPT), EC 2.5.1.39
   4-Hydroxybenzoate + All-trans-Octaprenyl diphosphate → 3-Octaprenyl-4-hydroxybenzoate + Diphosphate  (cytosol)
   Genes: WP_025898132.1

47. Octaprenyl-hydroxybenzoate decarboxylase (OPHBDC), EC 4.1.1.98
   3-Octaprenyl-4-hydroxybenzoate + H+ → 2-Octaprenylphenol + CO2  (cytosol)
   Genes: WP_025899385.1

48. 2-Octaprenylphenol hydroxylase (OPHHX)
   2-Octaprenylphenol + 0.5 O2 → 2-Octaprenyl-6-hydroxyphenol  (cytosol)
   Genes: WP_025897421.1

49. Undecaprenyl diphosphate synthase (UDCPDPS), EC 2.5.1, 2.5.1.31, 2.5.1.
   Farnesyl diphosphate + 8 Isopentenyl diphosphate → 8 Diphosphate + Undecaprenyl diphosphate  (cytosol)
   Genes: WP_025899003.1

50. 1-hydroxy-2-methyl-2-(E)-butenyl 4-diphosphate reductase (ipdp) (IPDPS), EC 1.17.1.2
   H+ + 1-hydroxy-2-methyl-2-(E)-butenyl 4-diphosphate + NADH → H2O + Isopentenyl diphosphate + NAD+  (cytosol)
   Genes: WP_025897321.1 or WP_025898167.1

51. Pyridoxine 5'-phosphate synthase (PDX5PS)
   1-deoxy-D-xylulose 5-phosphate + NAD+ + O-Phospho-4-hydroxy-L-threonine → CO2 + H+ + 2 H2O + NADH + Pyridoxine 5'-phosphate + Phosphate  (cytosol)
   Genes: WP_025898555.1 and WP_025898752.1

52. Pyridoxine 5'-phosphate oxidase (PDX5POi), EC 1.4.3.5
   O2 + Pyridoxine 5'-phosphate → Hydrogen peroxide + Pyridoxal 5'-phosphate  (cytosol)
   Genes: WP_025899409.1 or WP_051548138.1

53. Pyridoxine 5-phosphate phosphatase (PDXPP), EC 3.1.3.74
   H2O + Pyridoxine 5'-phosphate → Phosphate + Pyridoxine  (cytosol)
   Genes: WP_084264579.1

54. Erythrose 4-phosphate dehydrogenase (E4PD), EC 1.2.1.72
   D-Erythrose 4-phosphate + H2O + NAD+ ⇌ 4-Phospho-D-erythronate + 2 H+ + NADH  (cytosol)
   Genes: WP_025899225.1

55. Erythronate 4-phosphate (4per) dehydrogenase (PERD), EC 1.1.1.290
   4-Phospho-D-erythronate + NAD+ ⇌ H+ + NADH + 2-Oxo-3-hydroxy-4-phosphobutanoate  (cytosol)

56. O-Phospho-4-hydroxy-L-threonine:2-oxoglutarate aminotransferase (OHPBAT), EC 2.6.1.52
   L-Glutamate + 2-Oxo-3-hydroxy-4-phosphobutanoate ⇌ 2-Oxoglutarate + O-Phospho-4-hydroxy-L-threonine  (cytosol)

57. 4-Hydroxy-L-threonine synthase (4HTHRS), EC 4.2.3.1
   H2O + O-Phospho-4-hydroxy-L-threonine → 4-Hydroxy-L-threonine + Phosphate  (cytosol)

58. FAD reductase (FADRx), EC 1.5.1.45
   FAD + H+ + NADH → FADH2 + NAD+  (cytosol)
   Genes: WP_025899784.1

59. GDP diphosphokinase (GDPDPK), EC 2.7.6.5
   ATP + GDP → AMP + H+ + Guanosine 3',5'-bis(diphosphate)  (cytosol)

60. Guanosine-3',5'-bis(diphosphate) 3'-diphosphatase (PPGPPDP), EC 3.1.7.2
   H2O + Guanosine 3',5'-bis(diphosphate) → GDP + Diphosphate  (cytosol)
   Genes: WP_025898965.1

61. Gamma-glutamylcysteine synthetase (GLUCYS), EC 6.3.2.2
   ATP + L-Cysteine + L-Glutamate → ADP + Gamma-L-Glutamyl-L-cysteine + H+ + Phosphate  (cytosol)

62. Glutathione synthetase (GTHS), EC 6.3.2.3
   ATP + Gamma-L-Glutamyl-L-cysteine + Glycine → ADP + Reduced glutathione + H+ + Phosphate  (cytosol)
   Genes: WP_025897605.1

63. Formaldehyde glutathione ligase (spontaneous) (FALGTHLs), EC 4.4.1.22
   Formaldehyde + Reduced glutathione ⇌ Hydroxymethylglutathione  (cytosol)
   Genes: none (spontaneous)

64. Formaldehyde dehydrogenase (FALDH2), EC 1.1.1, 1.1.1.284
   Hydroxymethylglutathione + NAD+ ⇌ S-Formylglutathione + H+ + NADH  (cytosol)
   Genes: WP_025899956.1

65. S-Formylglutathione hydralase (SFGTHi), EC 3.1.2.12
   S-Formylglutathione + H2O → Formate + Reduced glutathione + H+  (cytosol)
   Genes: WP_025899955.1

66. Glutathione oxidoreductase (GTHOr), EC 1.8.1.7
   Oxidized glutathione + H+ + NADPH ⇌ 2 Reduced glutathione + NADP+  (cytosol)
   Genes: WP_025898884.1

67. Glutathione hydralase (periplasmic) (GTHRDHpp), EC 3.4.19, 3.4.19.13
   Reduced glutathione + H2O → Cys-Gly + L-Glutamate  (periplasm)
   Genes: WP_025898916.1

68. GTP cyclohydrolase I (GTPCI), EC 3.5.4.16
   GTP + H2O → 2-Amino-4-hydroxy-6-(erythro-1,2,3-trihydroxypropyl)dihydropteridine triphosphate + Formate + H+  (cytosol)
   Genes: WP_025897718.1

69. Dihydroneopterin triphosphate pyrophosphatase (DNTPPA), EC 3.6.1.67
   2-Amino-4-hydroxy-6-(erythro-1,2,3-trihydroxypropyl)dihydropteridine triphosphate + H2O → Dihydroneopterin monophosphate + H+ + Diphosphate  (cytosol)
   Genes: WP_025896880.1 or WP_037493621.1 or WP_051548235.1

70. Dihydroneopterin monophosphate dephosphorylase (DNMPPA), EC 3.6.1.-
   Dihydroneopterin monophosphate + H2O → Dihydroneopterin + Phosphate  (cytosol)
   Genes: WP_025896880.1 or WP_025896940.1 or WP_037493621.1

71. Dihydroneopterin aldolase reversible (DHNPA2r), EC 4.1.2.25
   Dihydroneopterin ⇌ 6-hydroxymethyl dihydropterin + Glycolaldehyde  (cytosol)
   Genes: WP_025896893.1 or WP_084264878.1

72. 6-hydroxymethyl-dihydropterin pyrophosphokinase (HPPK2), EC 2.7.6.3
   6-hydroxymethyl dihydropterin + ATP → 6-hydroxymethyl-dihydropterin pyrophosphate + AMP + H+  (cytosol)
   Genes: WP_025898748.1

73. GTP cyclohydrolase II (25drapp) (GTPCII2), EC 3.5.4.25
   GTP + 3 H2O → 2,5-Diamino-6-(ribosylamino)-4-(3H)-pyrimidinone 5'-phosphate + Formate + 2 H+ + Diphosphate  (cytosol)
   Genes: WP_025897335.1 or WP_025899766.1

74. Diaminohydroxyphosphoribosylaminopryrimidine deaminase (25drapp) (DHPPDA2), EC 3.5.4.26
   2,5-Diamino-6-(ribosylamino)-4-(3H)-pyrimidinone 5'-phosphate + H+ + H2O → 5-Amino-6-(5'-phosphoribosylamino)uracil + Ammonium  (cytosol)

75. 5-amino-6-(5-phosphoribosylamino)uracil reductase (APRAUR), EC 1.1.1.193
   5-Amino-6-(5'-phosphoribosylamino)uracil + H+ + NADPH → 5-Amino-6-(5'-phosphoribitylamino)uracil + NADP+  (cytosol)

76. Pyrimidine phosphatase (PMDPHT), EC 3.1.3.-
   5-Amino-6-(5'-phosphoribitylamino)uracil + H2O → 4-(1-D-Ribitylamino)-5-aminouracil + Phosphate  (cytosol)

77. GTP diphosphokinase (GTPDPK), EC 2.7.6.5
   ATP + GTP → AMP + Guanosine 3'-diphosphate 5'-triphosphate + H+  (cytosol)

78. Guanosine 3'-diphosphate 5'-triphosphate 3'-diphosphatase (GDPTPDP), EC 3.1.7.2
   Guanosine 3'-diphosphate 5'-triphosphate + H2O → GTP + Diphosphate  (cytosol)
   Genes: WP_025898965.1

79. Hydroxyethylthiazole kinase (HETZK), EC 2.7.1.50
   4-Methyl-5-(2-hydroxyethyl)-thiazole + ATP → 4-Methyl-5-(2-phosphoethyl)-thiazole + ADP + H+  (cytosol)

80. Hydroxymethylpyrimidine kinase (ATP) (HMPK1), EC 2.7.1.49
   4-Amino-5-hydroxymethyl-2-methylpyrimidine + ATP → 4-Amino-2-methyl-5-phosphomethylpyrimidine + ADP + H+  (cytosol)
   Genes: WP_025899246.1

81. NAD diphosphatase (NADDP), EC 3.6.1.9
   H2O + NAD+ → AMP + 2 H+ + NMN  (cytosol)
   Genes: WP_037492647.1 or WP_084264555.1

82. Nicotinamide-nucleotide adenylyltransferase (NMNAT), EC 2.7.7.18
   ATP + H+ + NMN → NAD+ + Diphosphate  (cytosol)
   Genes: WP_084264471.1

83. NAD kinase (NADK), EC 2.7.1.23
   ATP + NAD+ → ADP + H+ + NADP+  (cytosol)
   Genes: WP_025898713.1

84. NAD synthase (nh3) (NADS1), EC 6.3.1.5
   ATP + Deamino-NAD+ + Ammonium → AMP + H+ + NAD+ + Diphosphate  (cytosol)
   Genes: WP_025898887.1

85. Nicotinamidase (NNAM), EC 3.5.1.19
   H2O + Nicotinamide → Nicotinate + Ammonium  (cytosol)
   Genes: WP_025899586.1

86. Naphthoate synthase (NPHS), EC 4.1.3.36
   O-Succinylbenzoyl-CoA → CoA + 1,4-Dihydroxy-2-naphthoate  (cytosol)
   Genes: WP_025900102.1

87. Pantothenate kinase (PNTK), EC 2.7.1.33
   ATP + (R)-Pantothenate → D-4'-Phosphopantothenate + ADP + H+  (cytosol)
   Genes: WP_025899014.1

88. Phosphopantothenate-cysteine ligase (PPNCL2), EC 6.3.2.5
   D-4'-Phosphopantothenate + CTP + L-Cysteine → N-((R)-4-Phosphopantothenoyl)-L-cysteine + CMP + H+ + Diphosphate  (cytosol)
   Genes: WP_025897423.1

89. Phosphopantothenoylcysteine decarboxylase (PPCDC), EC 4.1.1.36
   N-((R)-4-Phosphopantothenoyl)-L-cysteine + H+ → CO2 + Pantetheine 4'-phosphate  (cytosol)
   Genes: WP_025897423.1

90. Pantetheine-phosphate adenylyltransferase (PTPATi), EC 2.7.7.3
   ATP + H+ + Pantetheine 4'-phosphate → Dephospho-CoA + Diphosphate  (cytosol)

91. Dephospho-CoA kinase (DPCOAK), EC 2.7.1.24
   ATP + Dephospho-CoA → ADP + CoA + H+  (cytosol)
   Genes: WP_025897374.1

92. Ribosylnicotinamide kinase (RNMK), EC 2.7.1.22
   ATP + N Ribosylnicotinamide C11H15N2O5 → ADP + H+ + NMN  (cytosol)
   Genes: WP_025898387.1

93. Tyrosine lyase (TYRL), EC 4.1.99.19
   S-Adenosyl-L-methionine + NADPH + L-Tyrosine → P-Cresol + 5'-Deoxyadenosine + Dehydroglycine + H+ + L-Methionine + NADP+  (cytosol)
   Genes: WP_025898913.1

94. 5'-deoxyadenosine nuclosidase (5DOAN)
   5'-Deoxyadenosine + H2O → 5'-deoxyribose + Adenine  (cytosol)

95. Coproporphyrinogen oxidase (O2 required) (CPPPGO), EC 1.3.3.3
   Coproporphyrinogen III + 2 H+ + O2 → 2 CO2 + 2 H2O + Protoporphyrinogen IX  (cytosol)
   Genes: WP_025897600.1 or WP_084264876.1

96. Protoporphyrinogen oxidase (aerobic) (PPPGO), EC 1.3.3.4
   1.5 O2 + Protoporphyrinogen IX → 3 H2O + Protoporphyrin  (cytosol)
   Genes: WP_025897366.1 or WP_025900157.1 or WP_037493888.1

97. Ferrochelatase (FCLT), EC 4.99.1.1
   Fe2+ + Protoporphyrin → 2 H+ + Protoheme  (cytosol)
   Genes: WP_025897367.1

98. Oxygen Independent coproporphyrinogen-III oxidase (CPPPGO2), EC 1.3.99.22
   2 S-Adenosyl-L-methionine + Coproporphyrinogen III → 2 CO2 + 2 5'-Deoxyadenosine + 2 L-Methionine + Protoporphyrinogen IX  (cytosol)
   Genes: WP_025897600.1 or WP_025898424.1

99. Glutamate-1-semialdehyde aminotransferase (G1SAT), EC 5.4.3.8
   L-Glutamate 1-semialdehyde ⇌ 5-Amino-4-oxopentanoate  (cytosol)

100. Porphobilinogen synthase (PPBNGS), EC 4.2.1.24
   2 5-Amino-4-oxopentanoate → H+ + 2 H2O + Porphobilinogen  (cytosol)
   Genes: WP_025899778.1

101. Hydroxymethylbilane synthase (HMBS), EC 4.3.1.8
   H2O + 4 Porphobilinogen → Hydroxymethylbilane + 4 Ammonium  (cytosol)

102. Uroporphyrinogen-III synthase (UPP3S), EC 4.2.1.75
   Hydroxymethylbilane → H2O + Uroporphyrinogen III  (cytosol)
   Genes: WP_025899662.1

103. Uroporphyrinogen methyltransferase (UPP3MT), EC 2.1.1.107
   2 S-Adenosyl-L-methionine + Uroporphyrinogen III → 2 S-Adenosyl-L-homocysteine + Dihydrosirohydrochlorin + H+  (cytosol)
   Genes: WP_025899662.1

104. Sirohydrochlorin dehydrogenase (NAD) (SHCHD2), EC 1.3.1.76
   Dihydrosirohydrochlorin + NAD+ → H+ + NADH + Sirohydrochlorin  (cytosol)
   Genes: WP_025899662.1

105. Sirohydrochlorin ferrochelatase (SHCHF), EC 4.99.1.4
   Fe2+ + Sirohydrochlorin → 3 H+ + Siroheme  (cytosol)
   Genes: WP_025899662.1

106. Uroporphyrinogen decarboxylase (uroporphyrinogen III) (UPPDC1), EC 4.1.1.37
   4 H+ + Uroporphyrinogen III → 4 CO2 + Coproporphyrinogen III  (cytosol)

107. Glutamyl-tRNA reductase (GLUTRR), EC 1.2.1.70
   L-Glutamyl-tRNA(Glu) + H+ + NADPH → L-Glutamate 1-semialdehyde + NADP+ + TRNA (Glu)  (cytosol)

108. Glutamyl-tRNA synthetase (GLUTRS), EC 6.1.1.24
   ATP + L-Glutamate + TRNA (Glu) → AMP + L-Glutamyl-tRNA(Glu) + Diphosphate  (cytosol)
   Genes: WP_025897687.1

Genes: WP_025898551.1, WP_025899769.1, WP_025897420.1, WP_025898990.1, WP_025899734.1, WP_025898287.1, WP_025898288.1, WP_025898199.1, WP_025898714.1, WP_025898989.1, WP_025897600.1, WP_084264876.1, WP_025898424.1, WP_025897335.1, WP_025899766.1, WP_051548053.1, WP_084264605.1, WP_084264507.1, WP_025896893.1, WP_084264878.1, WP_025899245.1, WP_025899265.1, WP_025897321.1, WP_025898167.1, WP_025896880.1, WP_025896940.1, WP_037493621.1, WP_051548235.1, WP_025897374.1, WP_025899225.1, WP_025899784.1, WP_025899956.1, WP_025897367.1, WP_025898102.1, WP_025898961.1, WP_025898965.1, WP_025897687.1, WP_025898884.1, WP_025898916.1, WP_025897605.1, WP_025897718.1, WP_025898132.1, WP_025898143.1, WP_025899246.1, WP_025898748.1, WP_084264579.1, WP_025900039.1, WP_025896984.1, WP_025898192.1, WP_025899732.1, WP_025899733.1, WP_037492647.1, WP_084264555.1, WP_025898713.1, WP_025898887.1, WP_084264471.1, WP_025899586.1, WP_025900102.1, WP_025899385.1, WP_025897421.1, WP_025899409.1, WP_051548138.1, WP_025898555.1, WP_025898752.1, WP_025899014.1, WP_025899778.1, WP_025897423.1, WP_025897366.1, WP_025900157.1, WP_037493888.1, WP_037492781.1, WP_025899994.1, WP_025899767.1, WP_025899765.1, WP_025898387.1, WP_025899955.1, WP_025899662.1, WP_025899763.1, WP_025899222.1, WP_025898913.1, WP_025899003.1